Galactose metabolism in Zostera marina

Class: Carbohydrate metabolism. Proteins placed by automatic annotation (unreviewed entries).

Member: UDP-glucose 4-epimerase (EC 5.1.3.2). Genes: ZOSMA_97G00280 (A0A0K9NHL3), ZOSMA_376G00110 (A0A0K9P5M4), ZOSMA_33G00980 (A0A0K9P7Q0), ZOSMA_189G00310 (A0A0K9PS59)
  UDP-alpha-D-glucose = UDP-alpha-D-galactose [RHEA:22168]
